Gluconeogenesis in Paeniglutamicibacter cryotolerans

Class: Carbohydrate biosynthesis. Proteins placed by automatic annotation (unreviewed entries).

Member: phosphoenolpyruvate carboxykinase (GTP) (EC 4.1.1.32). Genes: pckG (E9229_001510, A0A839QGM4)
  oxaloacetate + GTP = phosphoenolpyruvate + GDP + CO2 [RHEA:10388]
Member: fructose-bisphosphatase (EC 3.1.3.11). Genes: E9229_002132 (A0A839QVB3)
  beta-D-fructose 1,6-bisphosphate + H2O = beta-D-fructose 6-phosphate + phosphate [RHEA:11064]
Member: triose-phosphate isomerase (EC 5.3.1.1). Genes: tpiA (E9229_003122, A0A839QQG4)
  D-glyceraldehyde 3-phosphate = dihydroxyacetone phosphate [RHEA:18585]
